CTP biosynthesis via de novo pathway in Trinickia dabaoshanensis

Class: Pyrimidine metabolism. Proteins placed by automatic annotation (unreviewed entries).

Sub-pathway: UDP from UMP (UMPK route)
Step 1 of 1: UMP kinase (EC 2.7.4.22). Genes: pyrH (C0Z18_00745, A0A2N7W2V8)
  UMP + ATP = UDP + ADP [RHEA:24400]

Sub-pathway: CTP from UDP
Step 2 of 2: CTP synthase (glutamine hydrolyzing) (EC 6.3.4.2). Genes: pyrG (C0Z18_01285, A0A2N7W335)
  UTP + L-glutamine + ATP + H2O = CTP + L-glutamate + ADP + phosphate + 2 H(+) [RHEA:26426]
  UTP + NH4(+) + ATP = CTP + ADP + phosphate + 2 H(+) [RHEA:16597]
  L-glutamine + H2O = L-glutamate + NH4(+) [RHEA:15889]
